External stimuli response > pathogen > pattern-triggered immunity (PTI) network > bacterial elicitor response > protein kinase (PCRK)
Cenchrus purpureus, MapMan bin assignment (PLAZA 5.0)

Identifier: 26.9.1.1.3
Parent bin: External stimuli response > pathogen > pattern-triggered immunity (PTI) network > bacterial elicitor response

Genes assigned to this bin (3):
- GWHGAORA025824
- GWHGAORA052415
- GWHGAORA061296
